One subsystem of EMBL GEMs Neisseria canis ATCC 14687, a genome-scale metabolic model of Neisseria canis ATCC 14687: 16 reactions and 17 genes.
The model file names no subsystems; reactions are grouped by the subsystem or pathway that their identifiers have in BiGG, VMH, KEGG or MetaCyc, so a group may be only a fragment of its pathway.

1. Cytochrome oxidase bd (ubiquinol-8: 2 protons) (periplasm)
   2 H+ [cytosol] + 0.5 O2 [cytosol] + Ubiquinol-8 [cytosol] → H2O [cytosol] + Ubiquinone-8 [cytosol] + 2 H+ [periplasm]
   Genes: WP_085416499.1 and WP_085416500.1

2. D-lactate dehydrogenase
   D-Lactate + Ubiquinone-8 → Pyruvate + Ubiquinol-8  (cytosol)
   Genes: WP_085417447.1

3. L-Lactate dehydrogenase (ubiquinone), EC 1.1.2.3
   L-Lactate + Ubiquinone-8 → Pyruvate + Ubiquinol-8  (cytosol)
   Genes: WP_085416303.1

4. NAD transhydrogenase, EC 1.6.1.3
   NAD+ + NADPH → NADH + NADP+  (cytosol)
   Genes: WP_085415407.1 and WP_085415408.1

5. Nitrate reductase (Ubiquinol-8)
   2 H+ [cytosol] + Nitrate [cytosol] + Ubiquinol-8 [cytosol] → H2O [cytosol] + Nitrite [cytosol] + Ubiquinone-8 [cytosol] + 2 H+ [extracellular space]
   Genes: WP_085415633.1 and WP_085416223.1 and WP_085416224.1 and WP_085416225.1

6. Nitrate reductase (Ubiquinol-8) (periplasm)
   2 H+ [cytosol] + Nitrate [cytosol] + Ubiquinol-8 [cytosol] → H2O [cytosol] + Nitrite [cytosol] + Ubiquinone-8 [cytosol] + 2 H+ [periplasm]
   Genes: WP_085415633.1 and WP_085416223.1 and WP_085416224.1 and WP_085416225.1

7. Succinate dehyrdogenase
   FADH2 + Ubiquinone-8 → FAD + Ubiquinol-8  (cytosol)
   Genes: WP_054618386.1 and WP_085417333.1 and WP_085417334.1 and WP_085417340.1

8. Succinate dehydrogenase (irreversible)
   Ubiquinone-8 + Succinate → Fumarate + Ubiquinol-8  (cytosol)
   Genes: WP_054618386.1 and WP_085417333.1 and WP_085417334.1 and WP_085417340.1

9. NAD(P) transhydrogenase, EC 1.6.1.1
   NADH [cytosol] + NADP+ [cytosol] + 2 H+ [extracellular space] → 2 H+ [cytosol] + NAD+ [cytosol] + NADPH [cytosol]
   Genes: WP_085415407.1 and WP_085415408.1

10. NAD(P) transhydrogenase (periplasm), EC 1.6.1.1
   NADH [cytosol] + NADP+ [cytosol] + 2 H+ [periplasm] → 2 H+ [cytosol] + NAD+ [cytosol] + NADPH [cytosol]
   Genes: WP_085415407.1 and WP_085415408.1

11. Thioredoxin reductase (NADPH), EC 1.8.1.9
   H+ + NADPH + Oxidized thioredoxin → NADP+ + Reduced thioredoxin  (cytosol)
   Genes: WP_085416423.1 or (WP_009116303.1 and WP_085416423.1)

12. L-Lactate dehydrogenase (menaquinone), EC 1.1.2.3
   L-Lactate + Menaquinone 8 → Menaquinol 8 + Pyruvate  (cytosol)
   Genes: WP_085416303.1

13. Nitrate reductase (Menaquinol-8)
   2 H+ [cytosol] + Menaquinol 8 [cytosol] + Nitrate [cytosol] → H2O [cytosol] + Menaquinone 8 [cytosol] + Nitrite [cytosol] + 2 H+ [extracellular space]
   Genes: WP_085415633.1 and WP_085416223.1 and WP_085416224.1 and WP_085416225.1

14. NADH dehydrogenase (menaquinone-8 & 0 protons)
   H+ + Menaquinone 8 + NADH → Menaquinol 8 + NAD+  (cytosol)
   Genes: WP_085416632.1

15. Nitrate reductase (Menaquinol-8) (periplasm)
   2 H+ [cytosol] + Menaquinol 8 [cytosol] + Nitrate [cytosol] → H2O [cytosol] + Menaquinone 8 [cytosol] + Nitrite [cytosol] + 2 H+ [periplasm]
   Genes: WP_085415633.1 and WP_085416223.1 and WP_085416224.1 and WP_085416225.1

16. NADPH Quinone Reductase (Menaquinone-8)
   H+ + Menaquinone 8 + NADPH → Menaquinol 8 + NADP+  (cytosol)
   Genes: WP_085416632.1

Subsystem: Oxidative Phosphorylation